# LOC104247297 targets

Organism: Nicotiana sylvestris
Source: PlantRegMap

Genes with the motif in their promoter (221):
LOC104230026, LOC104212507, LOC104219823, LOC104225620, LOC104226602, LOC104220353, LOC104232679, LOC104211146, LOC104243527, LOC104227000, LOC104239876, LOC104213770, trnG, rps11, LOC104248604, LOC104218368, LOC104222400, LOC104229307, LOC104237624, LOC104247484, LOC104225391, LOC104229006, LOC104212204, LOC104237056, LOC104225479,
LOC104225166, LOC104239924, LOC104231944, LOC104214622, LOC104248777, LOC104229263, LOC104244908, LOC104240524, LOC104218812, LOC104220018, LOC104210893, LOC104221819, LOC104234811, LOC104222555, LOC104235817, LOC104210871, LOC104237759, LOC104236131, LOC104212417, LOC104228272, LOC104249387, LOC104249687, LOC104222497, LOC104215589, LOC104237920,
LOC104210210, LOC104220989, LOC104237951, LOC104243162, LOC104237154, LOC104236885, LOC104246682, LOC104235198, LOC104216774, LOC104241398, LOC104235755, TRNAS-GCU, LOC104226633, LOC104219254, LOC104212420, LOC104233359, LOC104240132, LOC104227220, LOC104214261, LOC104210375, LOC104216388, LOC104221646, LOC104237850, LOC104228338, LOC104223548,
LOC104225177, LOC104244075, LOC104230846, LOC104213515, LOC104244371, LOC104224294, NisyCp023, LOC104225301, LOC104224199, LOC104229396, TRNAG-GCC, LOC104245893, LOC104211366, LOC104223924, LOC104220267, LOC104216746, LOC104230122, LOC104243631, LOC104226287, LOC104224650, LOC104220649, LOC104227570, LOC104210703, LOC104219828, LOC104247820,
LOC104216964, LOC104217828, LOC104217871, LOC104211897, LOC104225616, TRNAN-GUU, LOC104229590, LOC104248973, LOC104233839, LOC104223661, LOC104241092, LOC104223569, LOC104234657, LOC104232752, LOC104215502, rpl36, LOC104247534, LOC104233211, LOC104218143, LOC104247052, LOC104245996, LOC104233299, LOC104240788, TRNAD-GUC, LOC104236484,
LOC104234676, LOC104235754, LOC104220222, LOC104214326, LOC104214929, LOC104218405, LOC104235844, LOC104237141, LOC104211598, LOC104220940, LOC104223956, LOC104225863, LOC104247896, LOC104228406, LOC104229991, LOC104231896, LOC104245337, LOC104240707, LOC104211490, LOC104215794, LOC104215392, LOC104248900, LOC104240260, LOC104215470, LOC104217705,
LOC104223248, LOC104211970, LOC104235998, LOC104234835, LOC104211809, LOC104247032, LOC104237638, LOC104245126, LOC104232872, LOC104216466, LOC104227145, LOC104240239, LOC104242740, LOC104216152, LOC104223350, LOC104221439, LOC104219668, LOC104228357, LOC104232297, LOC104230402, LOC104216640, LOC104214053, LOC104235736, LOC104247531, LOC104243012,
LOC104238998, LOC104217793, LOC104238363, LOC104231881, LOC104225758, LOC104216051, LOC104249129, LOC104224412, LOC104212773, LOC104223936, LOC104236221, LOC104214298, LOC104247085, LOC104246324, LOC104240913, LOC104231884, LOC104217811, LOC104235330, LOC104219103, LOC104226358, LOC104210914, LOC104219434, LOC104243464, LOC104220055, LOC104211139,
LOC104220684, LOC104247179, LOC104238418, LOC104236121, LOC104216632, LOC104235381, LOC104238588, LOC104224696, LOC104219340, LOC104224516, LOC104239823, LOC104231762, LOC104243598, LOC104218339, LOC104222697, LOC104209940, TRNAI-UAU, LOC104241400, LOC104220522, LOC104222208, LOC104218621
